Nitrogen metabolism - Onychostoma macrolepis
KEGG pathway omc00910
Organism: Onychostoma macrolepis (Eukaryotes > Animals > Fishes > Cypriniformes)
Derived from the reference map by orthology, which does not show that the pathway is active here.
Class: Metabolism > Energy metabolism

The biological process of the nitrogen cycle is a complex interplay among many microorganisms catalyzing different reactions, where nitrogen is found in various oxidation states ranging from +5 in nitrate to -3 in ammonia. The core nitrogen cycle involves four reduction pathways and two oxidation pathways. Nitrogen fixation is the process of reducing atmospheric molecular nitrogen to ammonia, a biologically useful reduced form incorporated into amino acids and other vital compounds. The ability of fixing atmospheric nitrogen by the nitrogenase enzyme complex is present in restricted prokaryotes (diazotrophs). The other reduction pathways are assimilatory nitrate reduction and dissimilatory nitrate reduction both for conversion to ammonia, and denitrification. Denitrification is a respiration in which nitrate or nitrite is reduced as a terminal electron acceptor under low oxygen or anoxic conditions, producing gaseous nitrogen compounds (N2, NO and N2O) to the atmosphere. The two oxidation pathways are nitrification and anaerobic ammonium oxidation (anammox). Nitrification is the oxidation of ammonia (NH3) with oxygen into nitrite followed by the oxidation of nitrite into nitrate. The first step is performed by ammonia-oxidizing microorganisms (e.g., Nitrosomonas and Nitrosococcus) and the second step by nitrite-oxidizing microorganisms (e.g., Nitrobacter). Anammox is a biochemical process of oxidizing ammonium (NH4+) into dinitrogen gas (N2) using nitrite as an electron acceptor. It occurs in the anammoxosome, a membrane bound compartment inside the cytoplasm, of anammox bacteria (e.g., Planctomycetes).

## Reactions
Ammonia => Carbamoyl phosphate. 2 ATP + Ammonia + CO2 + H2O <=> 2 ADP + Orthophosphate + Carbamoyl phosphate (R00149, EC 6.3.4.16). Catalysed by carbamoyl-phosphate synthase (ammonia): cps1 (131547203).
Ammonia => L-Glutamine. ATP + L-Glutamate + Ammonia <=> ADP + Orthophosphate + L-Glutamine (R00253, EC 6.3.1.2). Catalysed by glutamine synthetase: glula (131531313), glulb (131542070), 131529190.
L-Glutamate <=> Ammonia. L-Glutamate + NAD+ + H2O <=> 2-Oxoglutarate + Ammonia + NADH + H+ (R00243, EC 1.4.1.3). Catalysed by glutamate dehydrogenase (NAD(P)+): glud1b (131551017), glud1a (131551830).
L-Glutamate <=> Ammonia. L-Glutamate + NADP+ + H2O <=> 2-Oxoglutarate + Ammonia + NADPH + H+ (R00248, EC 1.4.1.3). Catalysed by glutamate dehydrogenase (NAD(P)+): glud1b, glud1a.
CO2 => HCO3-. HCO3- + H+ <=> CO2 + H2O (R10092, EC 4.2.1.1). Catalysed by carbonic anhydrase: ca6 (131531993), car15 (131548487), ca9 (131548625), ca8 (131533260), ca12 (131533992), ca5a (131534650), ca7 (131544354), ca14 (131522430); carbonic anhydrase 2: ca2 (131533628), cahz (131520311); carbonic anhydrase 4: ca4a (131541335), ca15b (131551146), 131544177, 131544178, 131544179, 131544181, 131544182, ca4b (131520719), ca4c (131529272).

## Compounds on the reference map, across all species
Oxygen; CO2; Ammonia; L-Glutamate; Formate; L-Glutamine; Nitrite; Carbamoyl phosphate; Hydroxylamine; Nitrate; HCO3-; Formamide; Nitric oxide; Nitrogen; Nitrile; Nitrous oxide; Cyanate; Carbamate; Hydrazine; Nitroalkane

## Related pathways
Arginine biosynthesis; Alanine, aspartate and glutamate metabolism; Glyoxylate and dicarboxylate metabolism
